Acetoin degradation in Streptomyces calidiresistens

Class: Ketone degradation. Proteins placed by automatic annotation (unreviewed entries).

Other members. Genes: FOE67_23865 (A0A7W3T7Q2)
